Organism: Oryza sativa ssp. indica
Source: MapMan bin assignment (PLAZA 5.0)

Genes assigned to this bin (2):
- OsR498G1119407400.01
- OsR498G1220921600.01

MapMan bin: RNA processing > pre-mRNA splicing > spliceosome-associated non-snRNP factor activities > SMU splicing factor complex > component SMU2
Identifier: 16.2.6.10.2
Parent bin: RNA processing > pre-mRNA splicing > spliceosome-associated non-snRNP factor activities > SMU splicing factor complex
